EMBL GEMs Lactobacillus thailandensis DSM 22698 JCM 13996: Pyruvate metabolism
Organism: Lactobacillus thailandensis DSM 22698 JCM 13996
6 reactions and 1 gene.
The model file names no subsystems; reactions are grouped by the subsystem or pathway that their identifiers have in BiGG, VMH, KEGG or MetaCyc, so a group may be only a fragment of its pathway.

reaction | equation | compartment | EC | gene rule | PMID
Acetyl-CoA synthetase | Acetate + ATP + CoA -> Acetyl-CoA + AMP + Diphosphate | cytosol | 6.2.1.1 | - | -
Alcohol dehydrogenase (ethanol) | Ethanol + NAD+ <-> Acetaldehyde + H+ + NADH | cytosol | 1.1.1.71 | - | -
Aldose reductase (acetol) | Acetol + H+ + NADPH -> (S)-Propane-1,2-diol + NADP+ | cytosol | - | - | -
D-lactate dehydrogenase | D-Lactate + NAD+ <-> H+ + NADH + Pyruvate | cytosol | 1.1.1.28 | WP_054749640.1 | -
Pyruvate synthase | CoA + 2 Flavodoxin semi oxidized + Pyruvate -> Acetyl-CoA + CO2 + 2 Flavodoxin reduced + H+ | cytosol | - | - | -
Oxaloacetate decarboxylase sodium pump | H+ [cytosol] + 2 Sodium [cytosol] + Oxaloacetate [cytosol] -> CO2 [cytosol] + Pyruvate [cytosol] + 2 Sodium [periplasm] | several | - | - | -